A KEGG organism pathway
Organism: Desertifilum tharense (Prokaryotes > Bacteria > Cyanobacteriota > Desertifilum)
Projected from a reference pathway through KEGG orthologs, so not all of it need apply to this organism.
Only part of this genome's gene assignments is listed here.

Reactions:
* UDP-N-acetylmuramoyl-L-alanine => UDP-N-acetylmuramoyl-L-alanyl-D-glutamate. ATP + UDP-N-acetylmuramoyl-L-alanine + D-Glutamate <=> ADP + Orthophosphate + UDP-N-acetylmuramoyl-L-alanyl-D-glutamate (R02783, EC 6.3.2.9). Catalysed by UDP-N-acetylmuramoylalanine--D-glutamate ligase: murD (BH720_024475).
* UDPMurNAc(oyl-L-Ala-D-gamma-Glu-L-Lys-D-Ala-D-Ala) + di-trans,poly-cis-Undecaprenyl phosphate => MurAc(oyl-L-Ala-D-gamma-Glu-L-Lys-D-Ala-D-Ala)-diphospho-undecaprenol. UDPMurNAc(oyl-L-Ala-D-gamma-Glu-L-Lys-D-Ala-D-Ala) + di-trans,poly-cis-Undecaprenyl phosphate <=> UMP + MurAc(oyl-L-Ala-D-gamma-Glu-L-Lys-D-Ala-D-Ala)-diphospho-undecaprenol (R05629, EC 2.7.8.13). Catalysed by phospho-N-acetylmuramoyl-pentapeptide-transferase: mraY (BH720_015385).
* MurAc(oyl-L-Ala-D-gamma-Glu-L-Lys-D-Ala-D-Ala)-diphospho-undecaprenol => Undecaprenyl-diphospho-N-acetylmuramoyl-(N-acetylglucosamine)-L-alanyl-gamma-D-glutamyl-L-lysyl-D-alanyl-D-alanine. MurAc(oyl-L-Ala-D-gamma-Glu-L-Lys-D-Ala-D-Ala)-diphospho-undecaprenol + UDP-N-acetyl-alpha-D-glucosamine <=> Undecaprenyl-diphospho-N-acetylmuramoyl-(N-acetylglucosamine)-L-alanyl-gamma-D-glutamyl-L-lysyl-D-alanyl-D-alanine + UDP (R05662, EC 2.4.1.227). Catalysed by UDP-N-acetylglucosamine--N-acetylmuramyl-(pentapeptide) pyrophosphoryl-undecaprenol N-acetylglucosamine transferase: murG (BH720_002825).
* UDP-N-acetylmuramoyl-L-alanyl-D-glutamyl-6-carboxy-L-lysyl-D-alanyl-D-alanine + di-trans,poly-cis-Undecaprenyl phosphate => Undecaprenyl-diphospho-N-acetylmuramoyl-L-alanyl-D-glutamyl-meso-2,6-diaminopimeloyl-D-alanyl-D-alanine. UDP-N-acetylmuramoyl-L-alanyl-D-glutamyl-6-carboxy-L-lysyl-D-alanyl-D-alanine + di-trans,poly-cis-Undecaprenyl phosphate <=> UMP + Undecaprenyl-diphospho-N-acetylmuramoyl-L-alanyl-D-glutamyl-meso-2,6-diaminopimeloyl-D-alanyl-D-alanine (R05630, EC 2.7.8.13). Catalysed by phospho-N-acetylmuramoyl-pentapeptide-transferase: mraY.
* Undecaprenyl-diphospho-N-acetylmuramoyl-L-alanyl-D-glutamyl-meso-2,6-diaminopimeloyl-D-alanyl-D-alanine => Undecaprenyl-diphospho-N-acetylmuramoyl-(N-acetylglucosamine)-L-alanyl-D-glutamyl-meso-2,6-diaminopimeloyl-D-alanyl-D-alanine. Undecaprenyl-diphospho-N-acetylmuramoyl-L-alanyl-D-glutamyl-meso-2,6-diaminopimeloyl-D-alanyl-D-alanine + UDP-N-acetyl-alpha-D-glucosamine <=> Undecaprenyl-diphospho-N-acetylmuramoyl-(N-acetylglucosamine)-L-alanyl-D-glutamyl-meso-2,6-diaminopimeloyl-D-alanyl-D-alanine + UDP (R05032, EC 2.4.1.227). Catalysed by UDP-N-acetylglucosamine--N-acetylmuramyl-(pentapeptide) pyrophosphoryl-undecaprenol N-acetylglucosamine transferase: murG.
* D-Alanine <=> D-Alanyl-D-alanine. ATP + 2 D-Alanine <=> ADP + Orthophosphate + D-Alanyl-D-alanine (R01150, EC 6.3.2.4). Catalysed by D-alanine-D-alanine ligase: BH720_015325.
* trans,trans-Farnesyl diphosphate => di-trans,poly-cis-Undecaprenyl diphosphate. trans,trans-Farnesyl diphosphate + 8 Isopentenyl diphosphate <=> di-trans,poly-cis-Undecaprenyl diphosphate + 8 Diphosphate (R06447, EC 2.5.1.31). Catalysed by undecaprenyl diphosphate synthase: uppS (BH720_011950).

This pathway is Peptidoglycan biosynthesis - Desertifilum tharense.
KEGG pathway dtb00550
Class: Metabolism > Glycan biosynthesis and metabolism
